Organism: Manihot esculenta
Source: MapMan bin assignment (MapMan store resource 540)

Genes assigned to this bin (1):
- LOC110621132 (BTB/POZ domain-containing protein FBL11)

MapMan bin: Protein homeostasis > ubiquitin-proteasome system > ubiquitin-fold protein conjugation > Cullin-based ubiquitylation complexes > CUL3-BTB E3 ubiquitin ligase complexes > BTB/POZ substrate adaptor activities > substate adaptor (FBL)
Identifier: 19.2.2.8.2.2.3
Parent bin: Protein homeostasis > ubiquitin-proteasome system > ubiquitin-fold protein conjugation > Cullin-based ubiquitylation complexes > CUL3-BTB E3 ubiquitin ligase complexes > BTB/POZ substrate adaptor activities
